Chloroalkane and chloroalkene degradation - Dickeya dianthicola
KEGG pathway ddq00625
Organism: Dickeya dianthicola (Prokaryotes > Bacteria > Enterobacteria > Dickeya)
Derived from the reference map by orthology, which does not show that the pathway is active here.
Class: Metabolism > Xenobiotics biodegradation and metabolism

Reactions
  trans-3-Chloro-2-propene-1-ol => trans-3-Chloroallyl aldehyde. trans-3-Chloro-2-propene-1-ol + NAD+ <=> trans-3-Chloroallyl aldehyde + NADH + H+ (R05233, EC 1.1.1.1). Catalysed by S-(hydroxymethyl)glutathione dehydrogenase / alcohol dehydrogenase: DDI_1641; acetaldehyde dehydrogenase / alcohol dehydrogenase: DDI_1890; alcohol dehydrogenase: DDI_2237.
  cis-3-Chloro-2-propene-1-ol => cis-3-Chloroallyl aldehyde. cis-3-Chloro-2-propene-1-ol + NAD+ <=> cis-3-Chloroallyl aldehyde + NADH + H+ (R05234, EC 1.1.1.1). Catalysed by S-(hydroxymethyl)glutathione dehydrogenase / alcohol dehydrogenase: DDI_1641; acetaldehyde dehydrogenase / alcohol dehydrogenase: DDI_1890; alcohol dehydrogenase: DDI_2237.
  Acetylene => Ethylene. Acetylene + Reduced ferredoxin + 2 H+ + ATP + H2O <=> Ethylene + Oxidized ferredoxin + ADP + Orthophosphate (R05496, EC 1.18.6.1). Catalysed by nitrogenase molybdenum-iron protein alpha chain: DDI_3753; nitrogenase iron protein NifH: DDI_3754; nitrogenase molybdenum-iron protein beta chain: DDI_3752.
